Pentose phosphate pathway in Asticcacaulis excentricus CB 48 CS 48

Genome GCF_000175215.2 (Alphaproteobacteria); 7 of 8 orthologous groups present.

- Zwf, Glucose-6-phosphate dehydrogenase (COG0364; EC 1.1.1.49): ASTEX_RS09700 (WP_041659165.1, 494 aa)
  D-glucose 6-phosphate + NADP(+) = 6-phospho-D-glucono-1,5-lactone + NADPH + H(+)
- Pgl, 6-phosphogluconolactonase (COG0363; EC 3.1.1.31): ASTEX_RS09695 (WP_013479446.1, 243 aa)
  6-phospho-D-glucono-1,5-lactone + H2O = 6-phospho-D-gluconate + H(+)
- Rpe, Ribulose-5-phosphate 3-epimerase (COG0036; EC 5.1.3.1): ASTEX_RS00080 (WP_013477555.1, 219 aa)
  D-ribulose 5-phosphate = D-xylulose 5-phosphate
- RpiA, Ribose 5-phosphate isomerase A (COG0120; EC 5.3.1.6): ASTEX_RS07525 (WP_013479013.1, 230 aa)
  aldehydo-D-ribose 5-phosphate = D-ribulose 5-phosphate
- RpiB, Ribose 5-phosphate isomerase B (COG0698; EC 5.3.1.6): ASTEX_RS10540 (WP_013479611.1, 212 aa)
  aldehydo-D-ribose 5-phosphate = D-ribulose 5-phosphate
- TktA, Transketolase (COG0021; EC 2.2.1.1): ASTEX_RS08170 (WP_041659107.1, 652 aa)
  D-sedoheptulose 7-phosphate + D-glyceraldehyde 3-phosphate = aldehydo-D-ribose 5-phosphate + D-xylulose 5-phosphate
- TalB, Transaldolase (COG0176; EC 2.2.1.2): ASTEX_RS00530 (WP_013477645.1, 217 aa)
  D-sedoheptulose 7-phosphate + D-glyceraldehyde 3-phosphate = D-erythrose 4-phosphate + beta-D-fructose 6-phosphate
Not found in this genome: Gnd (COG0362)
